Organism: Ochrobactrum quorumnocens. Proteins placed by automatic annotation (unreviewed entries).

Sub-pathway: CDP-diacylglycerol from sn-glycerol 3-phosphate
Step 3 of 3: phosphatidate cytidylyltransferase (EC 2.7.7.41). Genes: F3W84_12135 (A0A5N1JXC2)
  a 1,2-diacyl-sn-glycero-3-phosphate + CTP + H(+) = a CDP-1,2-diacyl-sn-glycerol + diphosphate [RHEA:16229]

Pathway: CDP-diacylglycerol biosynthesis (phospholipid metabolism) in Ochrobactrum quorumnocens.
